L-proline degradation into L-glutamate in Stakelama sediminis

Class: Amino-acid degradation. Proteins placed by automatic annotation (unreviewed entries).

Sub-pathway: L-glutamate from L-proline
Step 2 of 2: L-glutamate gamma-semialdehyde dehydrogenase (EC 1.2.1.88); proline dehydrogenase (EC 1.5.5.2). Genes: FHR23_002455 (A0A840Z197)
  L-glutamate 5-semialdehyde + NAD(+) + H2O = L-glutamate + NADH + 2 H(+) [RHEA:30235]
  L-proline + a quinone = (S)-1-pyrroline-5-carboxylate + a quinol + H(+) [RHEA:23784]
